Organism: Zea mays
Source: MapMan bin assignment (PLAZA 5.0)

Large ribosomal subunit proteome (44):
- HLP_3
- LOC100191689 (uncharacterized LOC100191689)
- LOC100191826 (50S ribosomal protein L3, mitochondrial-like)
- LOC100192505 (50S ribosomal protein L7/L12-like)
- LOC100194209 (Ribosomal protein L7/L12-like)
- LOC100194267 (50S ribosomal protein L21p, mitochondrial-like)
- LOC100216725 (Ribosomal protein L12/ ATP-dependent Clp protease adaptor protein ClpS family protein)
- LOC100272629 (60S ribosomal protein L5, mitochondrial-like)
- LOC100272779 (50S ribosomal protein L21-like)
- LOC100273323 (uncharacterized LOC100273323)
- LOC100273719 (50S ribosomal protein L11-like)
- LOC100274273 (50S ribosomal protein L24-like)
- LOC100274437 (Ribosomal protein L22p/L17e-like)
- LOC100274533 (50S ribosomal protein L10 chloroplastic)
- LOC100280565 (50S ribosomal protein L20-like)
- LOC100280943 (50S ribosomal protein L4-like)
- LOC100281274 (39S ribosomal protein L47)
- LOC100281347 (50S ribosomal protein L10-like)
- LOC100282104 (50S ribosomal protein L9-like)
- LOC100282366 (Ribosomal protein L14p/L23e superfamily protein)
- LOC100282534 (uncharacterized LOC100282534)
- LOC100282718 (ribosomal L36 superfamily protein)
- LOC100282763 (Ribosomal protein L1p/L10e family-like)
- LOC100283328 (60S ribosomal protein L24)
- LOC100283458 (50S ribosomal protein L12-2)
- LOC100283952 (50S ribosomal protein L18)
- LOC100284007 (50S ribosomal protein L12-2)
- LOC100284384 (50S ribosomal protein L17-like)
- LOC100285345 (Ribosomal L18p/L5e family protein)
- LOC100285698 (50S ribosomal protein L10, chloroplastic-like)
- LOC100285956 (uncharacterized LOC100285956)
- LOC100286104 (39S ribosomal protein L12)
- LOC100381882 (50S ribosomal protein L19, chloroplastic-like)
- LOC100382712 (50S ribosomal protein L28, chloroplastic)
- LOC101027115 (50S ribosomal protein L27)
- LOC111591362 (Ribosomal protein L14p/L23e pseudogene)
- LOC542547 (50S ribosomal protein L2, mitochondrial-like)
- rplT_1
- Zm00001eb089870
- Zm00001eb103590
- Zm00001eb276960
- Zm00001eb318380
- Zm00001eb342870
- Zm00001eb397120

Small ribosomal subunit proteome (34):
LOC100283761 LOC541869 Zm00001eb321840 LOC100283244 LOC100283625 Zm00001eb436290 LOC100276267 LOC103643027 LOC100273480 Zm00001eb181640 LOC100191266 LOC100284221 LOC100194399 Zm00001eb321850 Zm00001eb385930 Zm00001eb384400 LOC100276559 LOC100285469 LOC100273039 Zm00001eb436030 LOC100282480 LOC100216648 Zm00001eb436330 Zm00001eb439060 Zm00001eb438980
LOC100282029 LOC100274313 LOC100281473 Zm00001eb438100 Zm00001eb436250 LOC100303826 Zm00001eb003570 LOC100282151 Zm00001eb436200

Proteins (3):
- LOC100273462 (Pentatricopeptide repeat-containing protein mitochondrial)
- LOC100274849 (uncharacterized LOC100274849)
- LOC100284867 (GTPase family protein)

MapMan bin: Protein biosynthesis > organelle machinery > mitochondrial ribosome
Identifier: 17.7.1
Parent bin: Protein biosynthesis > organelle machinery
Child terms with annotated genes: Protein biosynthesis > organelle machinery > mitochondrial ribosome > large ribosomal subunit proteome (44); Protein biosynthesis > organelle machinery > mitochondrial ribosome > small ribosomal subunit proteome (34); Protein biosynthesis > organelle machinery > mitochondrial ribosome > mitochondrial ribosome-associated proteins (3)
